# Lipid metabolism > glycerolipid metabolism > glycerolipid degradation > phospholipase activities > phospholipase C activities > phospholipase C (nPLC)

Organism: Physcomitrium patens
Source: MapMan bin assignment (MapMan store resource 542)

Genes assigned to this bin (6):
pp3c13_20340v3.1 pp3c1_6200v3.1 pp3c4_10760v3.1 pp3c4_10762v3.1 pp3c5_19880v3.1 pp3c6_8260v3.1

Identifier: 5.2.10.2.3.1
Parent bin: Lipid metabolism > glycerolipid metabolism > glycerolipid degradation > phospholipase activities > phospholipase C activities
